# Cellular respiration > glycolysis > methylglyoxal degradation > D-lactate dehydrogenase

Organism: Coffea canephora
Source: MapMan bin assignment (PLAZA 5.0)

Genes assigned to this bin (1):
- Cc06_g07030

Identifier: 2.1.2.4
Parent bin: Cellular respiration > glycolysis > methylglyoxal degradation
